Gluconeogenesis in Roseibium album

Class: Carbohydrate biosynthesis. Proteins placed by automatic annotation (unreviewed entries).

Member: glucose-6-phosphate isomerase (EC 5.3.1.9). Genes: pgi (LA5096_00690, A0A0M6ZR35)
  alpha-D-glucose 6-phosphate = beta-D-fructose 6-phosphate [RHEA:11816]
Member: triose-phosphate isomerase (EC 5.3.1.1). Genes: tpiA (LA5096_05263, A0A0M7ATD4)
  D-glyceraldehyde 3-phosphate = dihydroxyacetone phosphate [RHEA:18585]
Member: phosphoenolpyruvate carboxykinase (ATP) (EC 4.1.1.49). Genes: pckA (LA5096_01620, A0A0M7AX64)
  oxaloacetate + ATP = phosphoenolpyruvate + ADP + CO2 [RHEA:18617]
Member: pyruvate carboxylase (EC 6.4.1.1). Genes: cfiB (LA5096_01122, A0A0M6ZWT9)
  hydrogencarbonate + pyruvate + ATP = oxaloacetate + ADP + phosphate + H(+) [RHEA:20844]
